Organism: Alkalicoccus urumqiensis. Proteins placed by automatic annotation (unreviewed entries).

Sub-pathway: S-methyl-5-thio-alpha-D-ribose 1-phosphate from S-methyl-5'-thioadenosine (hydrolase route)
Step 1 of 2: adenosylhomocysteine nucleosidase (EC 3.2.2.9); methylthioadenosine nucleosidase (EC 3.2.2.16). Genes: mtnN (C6I21_11365, A0A2P6MFE9)
  S-methyl-5'-thioadenosine + H2O = 5-(methylsulfanyl)-D-ribose + adenine [RHEA:13617]
  S-adenosyl-L-homocysteine + H2O = S-(5-deoxy-D-ribos-5-yl)-L-homocysteine + adenine [RHEA:17805]
  5'-deoxyadenosine + H2O = 5-deoxy-D-ribose + adenine [RHEA:29859]

Not placed at a step:
Other members. Genes: C6I21_09635 (A0A2P6MGL5)

Pathway: L-methionine biosynthesis via salvage pathway (amino-acid biosynthesis) in Alkalicoccus urumqiensis.
